Organism: Rhodobacter maris. Proteins placed by automatic annotation (unreviewed entries).

Sub-pathway: lipid IV(A) from (3R)-3-hydroxytetradecanoyl-[acyl-carrier-protein] and UDP-N-acetyl-alpha-D-glucosamine
Step 1 of 6: acyl-[acyl-carrier-protein]--UDP-N-acetylglucosamine O-acyltransferase (EC 2.3.1.129). Genes: lpxA (SAMN05877831_106151, A0A285SQ57)
  a (3R)-hydroxyacyl-[ACP] + UDP-N-acetyl-alpha-D-glucosamine = a UDP-3-O-[(3R)-3-hydroxyacyl]-N-acetyl-alpha-D-glucosamine + holo-[ACP] [RHEA:67812]
Step 2 of 6: UDP-3-O-acyl-N-acetylglucosamine deacetylase (EC 3.5.1.108). Genes: lpxC (SAMN05877831_11075, A0A285SXB9)
  a UDP-3-O-[(3R)-3-hydroxyacyl]-N-acetyl-alpha-D-glucosamine + H2O = a UDP-3-O-[(3R)-3-hydroxyacyl]-alpha-D-glucosamine + acetate [RHEA:67816]
Step 6 of 6: tetraacyldisaccharide 4'-kinase (EC 2.7.1.130). Genes: lpxK (SAMN05877831_101741, A0A285RLL3)
  a lipid A disaccharide + ATP = a lipid IVA + ADP + H(+) [RHEA:67840]

Pathway: lipid IV(A) biosynthesis (glycolipid biosynthesis) in Rhodobacter maris.
